CoA synthesis in Actinomyces europaeus ACS 120 V Col10b
Subsystem of AGORA2 Actinomyces europaeus ACS 120 V Col10b, a genome-scale metabolic model of Actinomyces europaeus ACS 120 V Col10b, version 2.01. It holds 10 reactions and 7 genes.

1. acyl-carrier protein synthase (ACPS1), EC 2.7.8.7
   apoprotein + CoA → acyl carrier protein + H+ + adenosine 3,5-bismonophosphate(4-)  (cytosol)

2. 3-methyl-2-oxobutanoate hydroxymethyltransferase (MOHMT), EC 2.1.2.11
   3-methyl-2-oxobutanoate + H2O + 5,10-Methylenetetrahydrofolate → 2-Dehydropantoate + 5,6,7,8-Tetrahydrofolate  (cytosol)
   Genes: HMPREF9238_RS08385

3. 2 dehydropantoate 2 reductase (DPRr), EC 1.1.1.169
   2-Dehydropantoate + H+ + NADPH ⇌ NADP+ + (R)-Pantoate  (cytosol)
   Genes: HMPREF9238_RS07915

4. pantothenate synthase (PANTS), EC 6.3.2.1
   beta-alanine + ATP + (R)-Pantoate → AMP + H+ + (R)-Pantothenate + Diphosphate  (cytosol)
   Genes: HMPREF9238_RS06845

5. Pantothenate Kinase (PNTK), EC 2.7.1.33
   ATP + (R)-Pantothenate → D-4-Phosphopantothenate + ADP + H+  (cytosol)
   Genes: HMPREF9238_RS03685

6. Phosphopantothenate-Cysteine Ligase (PPNCL3), EC 6.3.2.-, 6.3.2.5
   D-4-Phosphopantothenate + ATP + L-cysteine → N-((R)-4-Phosphopantothenoyl)-L-cysteine + AMP + H+ + Diphosphate  (cytosol)
   Genes: HMPREF9238_RS01030

7. Phosphopantothenoylcysteine Decarboxylase (PPCDC), EC 4.1.1.36
   N-((R)-4-Phosphopantothenoyl)-L-cysteine + H+ → CO2 + Pantetheine 4-phosphate  (cytosol)
   Genes: HMPREF9238_RS01030 and HMPREF9238_RS01030

8. Phosphopantetheine Adenylyltransferase (Ec 2.7.7.3) (PTPAT)
   ATP + H+ + Pantetheine 4-phosphate → Dephospho-CoA + Diphosphate  (cytosol)
   Genes: HMPREF9238_RS00340

9. Dephospho Coenzyme A Kinase (DPCOAK), EC 2.7.1.24
   ATP + Dephospho-CoA → ADP + CoA + H+  (cytosol)
   Genes: HMPREF9238_RS01320

10. (R)-4-Phosphopantothenate:L-Cysteine Ligase Ec:6.3.2.5 (r0671)
   D-4-Phosphopantothenate + CTP + L-cysteine → N-((R)-4-Phosphopantothenoyl)-L-cysteine + CMP + H+ + Diphosphate  (cytosol)
   Genes: HMPREF9238_RS01030